Organism: Physcomitrium patens
Source: MapMan bin assignment (MapMan store resource 542)

Sulfate (11):
pp3c10_2670v3.1, pp3c20_11550v3.1, pp3c23_21010v3.1, pp3c23_5300v3.1, pp3c24_11970v3.1, pp3c2_17740v3.1, pp3c2_17860v3.1, pp3c2_19640v3.1, pp3c3_22320v3.1, pp3c4_1320v3.1, pp3c4_23540v3.1

Sulfite detoxification (3):
pp3c4_10110v3.1, pp3c15_16350v3.1, pp3c1_10390v3.1

MapMan bin: Nutrient uptake > sulfur assimilation
Identifier: 25.2
Parent bin: Nutrient uptake
Child terms with annotated genes: Nutrient uptake > sulfur assimilation > sulfate assimilation (11); Nutrient uptake > sulfur assimilation > sulfite detoxification (3)
